L-histidine degradation into L-glutamate in Idiomarina xiamenensis 10-D-4

Class: Amino-acid degradation. Proteins placed by automatic annotation (unreviewed entries).

Sub-pathway: N-formimidoyl-L-glutamate from L-histidine
Step 1 of 3: histidine ammonia-lyase (EC 4.3.1.3). Genes: hutH (A10D4_10964, K2JZL9)
  L-histidine = trans-urocanate + NH4(+) [RHEA:21232]
Step 2 of 3: urocanate hydratase (EC 4.2.1.49). Genes: hutU (A10D4_10959, K2K2I8)
  4-imidazolone-5-propanoate = trans-urocanate + H2O [RHEA:13101]
Step 3 of 3: imidazolonepropionase (EC 3.5.2.7). Genes: hutI (A10D4_10949, K2KTD0)
  4-imidazolone-5-propanoate + H2O = N-formimidoyl-L-glutamate [RHEA:23660]
